Aminoacyl-tRNA synthetases in Marisediminicola antarctica ZS314

Genome GCF_009930795.1 (Actinomycetota); 21 of 26 orthologous groups present.

- AlaS, Alanyl-tRNA synthetase (COG0013; EC 6.1.1.7): BHD05_RS10365 (WP_161886358.1, 884 aa)
  tRNA(Ala) + L-alanine + ATP = L-alanyl-tRNA(Ala) + AMP + diphosphate
- AsnS, Aspartyl/asparaginyl-tRNA synthetase (COG0017; EC 6.1.1.22): BHD05_RS00935 (WP_161884767.1, 442 aa)
  tRNA(Asn) + L-asparagine + ATP = L-asparaginyl-tRNA(Asn) + AMP + diphosphate + H(+)
- ArgS, Arginyl-tRNA synthetase (COG0018; EC 6.1.1.19): BHD05_RS08310 (WP_236966739.1, 539 aa)
  tRNA(Arg) + L-arginine + ATP = L-arginyl-tRNA(Arg) + AMP + diphosphate
- CysS, Cysteinyl-tRNA synthetase (COG0215; EC 6.1.1.16): BHD05_RS05495 (WP_161885544.1, 471 aa), BHD05_RS11370 (WP_161886534.1, 417 aa)
  tRNA(Cys) + L-cysteine + ATP = L-cysteinyl-tRNA(Cys) + AMP + diphosphate
- GatA, Asp-tRNAAsn/Glu-tRNAGln amidotransferase A subunit or related amidase (COG0154; EC 6.3.5.7): BHD05_RS06510 (WP_236966683.1, 522 aa), BHD05_RS07710 (WP_161885917.1, 471 aa), BHD05_RS14280 (WP_161887024.1, 512 aa)
  L-glutamyl-tRNA(Gln) + L-glutamine + ATP + H2O = L-glutaminyl-tRNA(Gln) + L-glutamate + ADP + phosphate + H(+)
- GatB, Asp-tRNAAsn/Glu-tRNAGln amidotransferase B subunit (COG0064): BHD05_RS14275 (WP_161887023.1, 501 aa)
- GatC, Asp-tRNAAsn/Glu-tRNAGln amidotransferase C subunit (COG0721): BHD05_RS14285 (WP_161887025.1, 99 aa)
- GRS1, Glycyl-tRNA synthetase (COG0423; EC 6.1.1.14): BHD05_RS09470 (WP_161886211.1, 461 aa)
  tRNA(Gly) + glycine + ATP = glycyl-tRNA(Gly) + AMP + diphosphate
- HisS, Histidyl-tRNA synthetase (COG0124; EC 6.1.1.21): BHD05_RS06445 (WP_161885698.1, 426 aa)
  tRNA(His) + L-histidine + ATP = L-histidyl-tRNA(His) + AMP + diphosphate + H(+)
- IleS, Isoleucyl-tRNA synthetase (COG0060; EC 6.1.1.5): BHD05_RS08995 (WP_161886131.1, 1101 aa)
  tRNA(Ile) + L-isoleucine + ATP = L-isoleucyl-tRNA(Ile) + AMP + diphosphate
- LeuS, Leucyl-tRNA synthetase (COG0495; EC 6.1.1.4): BHD05_RS09300 (WP_161886181.1, 855 aa)
  tRNA(Leu) + L-leucine + ATP = L-leucyl-tRNA(Leu) + AMP + diphosphate
- LysU, Lysyl-tRNA synthetase (class II) (COG1190; EC 6.1.1.6): BHD05_RS03845 (WP_236966726.1, 504 aa)
  tRNA(Lys) + L-lysine + ATP = L-lysyl-tRNA(Lys) + AMP + diphosphate
- MetG, Methionyl-tRNA synthetase (COG0143; EC 6.1.1.10): BHD05_RS06110 (WP_161885653.1, 530 aa)
  tRNA(Met) + L-methionine + ATP = L-methionyl-tRNA(Met) + AMP + diphosphate
- PheS, Phenylalanyl-tRNA synthetase alpha subunit (COG0016; EC 6.1.1.20): BHD05_RS13005 (WP_161886800.1, 346 aa)
  tRNA(Phe) + L-phenylalanine + ATP = L-phenylalanyl-tRNA(Phe) + AMP + diphosphate + H(+)
- PheT, Phenylalanyl-tRNA synthetase beta subunit (COG0072; EC 6.1.1.20): BHD05_RS13000 (WP_161886799.1, 834 aa)
  tRNA(Phe) + L-phenylalanine + ATP = L-phenylalanyl-tRNA(Phe) + AMP + diphosphate + H(+)
- ProS, Prolyl-tRNA synthetase (COG0442; EC 6.1.1.15): BHD05_RS08645 (WP_202614353.1, 621 aa)
  tRNA(Pro) + L-proline + ATP = L-prolyl-tRNA(Pro) + AMP + diphosphate
- SerS, Seryl-tRNA synthetase (COG0172; EC 6.1.1.11): BHD05_RS01090 (WP_161884790.1, 422 aa)
  (1) tRNA(Ser) + L-serine + ATP = L-seryl-tRNA(Ser) + AMP + diphosphate + H(+). (2) tRNA(Sec) + L-serine + ATP = L-seryl-tRNA(Sec) + AMP + diphosphate + H(+)
- TrpS, Tryptophanyl-tRNA synthetase (COG0180; EC 6.1.1.2): BHD05_RS00220 (WP_161884653.1, 335 aa)
  tRNA(Trp) + L-tryptophan + ATP = L-tryptophyl-tRNA(Trp) + AMP + diphosphate + H(+)
- TyrS, Tyrosyl-tRNA synthetase (COG0162; EC 6.1.1.1): BHD05_RS12930 (WP_236966544.1, 439 aa)
  tRNA(Tyr) + L-tyrosine + ATP = L-tyrosyl-tRNA(Tyr) + AMP + diphosphate + H(+)
- ThrS, Threonyl-tRNA synthetase (COG0441; EC 6.1.1.3): BHD05_RS10270 (WP_161887477.1, 672 aa)
  tRNA(Thr) + L-threonine + ATP = L-threonyl-tRNA(Thr) + AMP + diphosphate + H(+)
- ValS, Valyl-tRNA synthetase (COG0525; EC 6.1.1.9): BHD05_RS08930 (WP_161886121.1, 867 aa)
  tRNA(Val) + L-valine + ATP = L-valyl-tRNA(Val) + AMP + diphosphate
Not found in this genome: AspS (COG0173), GlyS (COG0751), GlyQ (COG0752), LysS (COG1384), SepRS (COG2024)
